DTTP biosynthesis in Ursus maritimus

Class: Pyrimidine metabolism. Proteins placed by automatic annotation (unreviewed entries).

Member: thymidylate synthase (EC 2.1.1.45). Genes: TYMS (A0A8M1G1G8)
  dUMP + (6R)-5,10-methylene-5,6,7,8-tetrahydrofolate = 7,8-dihydrofolate + dTMP [RHEA:12104]
